Organism: Helianthus annuus
Source: MapMan bin assignment (PLAZA 5.0)

Genes assigned to this bin (1):
- HanXRQChr05g0153981

MapMan bin: Protein biosynthesis > ribosome biogenesis > large ribosomal subunit (LSU) > LSU processome > pre-60S ribosomal subunit nuclear assembly > assembly factor (NSA1)
Identifier: 17.1.2.2.1.3
Parent bin: Protein biosynthesis > ribosome biogenesis > large ribosomal subunit (LSU) > LSU processome > pre-60S ribosomal subunit nuclear assembly
